One subsystem of EMBL GEMs Virgibacillus halodenitrificans PDB F2, a genome-scale metabolic model of Virgibacillus halodenitrificans PDB F2: 3 reactions and 2 genes.
The model file names no subsystems; reactions are grouped by the subsystem or pathway that their identifiers have in BiGG, VMH, KEGG or MetaCyc, so a group may be only a fragment of its pathway.

- Acetyl-CoA + H2O + 2,3,4,5-Tetrahydrodipicolinate => CoA + N-Acetyl-L-2-amino-6-oxopimelate in the cytosol. L-2,3,4,5-tetrahydrodipicolinate N2-acetyltransferase (EC 2.3.1.89), encoded by BME96_RS16275 [WP_071649627_1].
- L-Glutamate + N-Acetyl-L-2-amino-6-oxopimelate <=> 2-Oxoglutarate + N6-Acetyl-LL-2,6-diaminoheptanedioate in the cytosol. E N-acetyl-L,L-diaminopimelate aminotransferase (EC 2.6.1.-), encoded by BME96_RS03995 [WP_071648346_1].
- H2O + N6-Acetyl-LL-2,6-diaminoheptanedioate <=> LL-2,6-Diaminoheptanedioate + Acetate in the cytosol. N-acetyl-L,L-diaminopimelate deacetylase (EC 3.5.1.47), no gene assigned.

Genes: BME96_RS03995, BME96_RS16275

Subsystem: Lysine biosynthesis